Glycerophospholipid metabolism in unclassified Faecalibacterium (metagenomic species pangenome msp_0879)
Subsystem of Gut microbiome atlas model msp_0879, a genome-scale metabolic model of unclassified Faecalibacterium (metagenomic species pangenome msp_0879). It holds 7 reactions.
The model file names no subsystems; reactions are grouped by the subsystem or pathway that their identifiers have in BiGG, VMH, KEGG or MetaCyc, so a group may be only a fragment of its pathway.

1. sn-Glycero-3-phosphocholine glycerophosphohydrolase (rxn00758), EC 3.1.4.2, 3.1.4.46
   H2O + Glycerophosphocholine → Glycerol-3-phosphate + Choline  (cytosol)

2. sn-Glycerol-3-phosphate:(acceptor) 2-oxidoreductase (rxn00616), EC 1.1.99.5
   FAD + Glycerol-3-phosphate ⇌ Glycerone-phosphate + FADH2  (cytosol)

3. sn-Glycerol-3-phosphate:NAD+ 2-oxidoreductase (rxn00611), EC 1.1.1.8, 1.1.1.94, 1.1.1.261
   NADH + H+ + Glycerone-phosphate → NAD + Glycerol-3-phosphate  (cytosol)

4. sn-Glycerol-3-phosphate:NADP+ 2-oxidoreductase (rxn00612), EC 1.1.1.261, 1.1.1.94
   NADPH + H+ + Glycerone-phosphate → NADP + Glycerol-3-phosphate  (cytosol)

5. sn-Glycero-3-phosphoethanolamine glycerophosphohydrolase (rxn01073), EC 3.1.4.2, 3.1.4.46
   H2O + Glycerophosphoethanolamine → Glycerol-3-phosphate + Aminoethanol  (cytosol)

6. Phosphatidylglycerophosphate phosphohydrolase (rxn06080), EC 3.1.3.27
   H2O + Phosphatidylglycerophosphate → Phosphate + H+ + Phosphatidylglycerol  (cytosol)

7. cardiolipin synthase (rxn07267), EC 2.7.8.-
   2 Phosphatidylglycerol ⇌ Glycerol + Cardiolipin  (cytosol)